Protein biosynthesis > translation initiation > Pre-Initiation Complex (PIC) module > eIF3 mRNA-to-PIC binding complex > component eIF3k
Aquilegia oxysepala, MapMan bin assignment (PLAZA 5.0)

Identifier: 17.4.1.3.11
Parent bin: Protein biosynthesis > translation initiation > Pre-Initiation Complex (PIC) module > eIF3 mRNA-to-PIC binding complex

Genes assigned to this bin (1):
- Aqoxy7G04154
